RNA polymerase in Kineosporiaceae bacterium SCSIO 59966

Genome GCA_020881835.1 (Actinomycetota); 7 of 16 orthologous groups present.

- RpoA, DNA-directed RNA polymerase, alpha subunit/40 kD subunit (COG0202): HJG43_02535 (UER53619.1, 337 aa)
- RpoB, DNA-directed RNA polymerase, beta subunit/140 kD subunit (COG0085): HJG43_02360 (UER53586.1, 1160 aa)
- RpoC, DNA-directed RNA polymerase, beta' subunit/160 kD subunit (COG0086): HJG43_02365 (UER53587.1, 1292 aa)
- RpoD, DNA-directed RNA polymerase, sigma subunit (sigma70/sigma32) (COG0568): HJG43_05320 (UER55736.1, 571 aa)
- RpoE, DNA-directed RNA polymerase specialized sigma subunit, sigma24 family (COG1595): HJG43_00085 (UER55561.1, 229 aa), HJG43_02740 (UER55643.1, 193 aa), HJG43_09420 (UER54723.1, 176 aa), HJG43_10305 (UER54864.1, 206 aa), HJG43_11275 (UER55024.1, 185 aa), HJG43_13925 (UER55992.1, 180 aa)
- RpoZ, DNA-directed RNA polymerase, subunit K/omega (COG1758): HJG43_06180 (UER54195.1, 87 aa)
- FliA, DNA-directed RNA polymerase specialized sigma subunit (COG1191): HJG43_00735 (UER53324.1, 276 aa), HJG43_02055 (UER55628.1, 284 aa), HJG43_03805 (UER55682.1, 235 aa), HJG43_04440 (UER55702.1, 275 aa)
Not found in this genome: RpoE (COG3343), RpoEps (COG5503), RpoF (COG1460), RpoN (COG1508), RPB5 (COG2012), RPB7 (COG1095), RPB9 (COG1594), RPB11 (COG1761), RPC10 (COG1996)
